2763671.3 (emmamglass/ProbioticsAndWomensHealth): Inositol phosphate metabolism
Organism: Jingyaoa shaoxingensis
4 reactions and 6 genes.
The model file names no subsystems; reactions are grouped by the subsystem or pathway that their identifiers have in BiGG, VMH, KEGG or MetaCyc, so a group may be only a fragment of its pathway.
Identifiers like cale:FDN13_09930 are KEGG genes, often of other species, which seem to stand in for this genome's matching genes.

- (+)-chiro-inositol + NAD <=> (2R,3R,4S,5S,6R)-2,3,4,5,6-pentahydroxycyclohexanone + NADH + H+ in the cytosol. D-Chiro-Inositol:Nad+ Oxidoreductase (EC 1.1.1.18, 1.1.1.369), encoded by cale:FDN13_09930 or muh:HYN43_022425.
- (2R,3R,4S,5S,6R)-2,3,4,5,6-pentahydroxycyclohexanone <=> 2-Inosose in the cytosol. 2,4,6/3,5-pentahydroxycyclohexanone 2-isomerase (EC 5.3.99.-, 5.3.99.11), encoded by bht:DIC78_11080.
- scyllo-Inositol + NADP <=> NADPH + H+ + 2-Inosose in the cytosol. scyllo-inositol:NADP+ oxidoreductase (EC 1.1.1.-, 1.1.1.371), encoded by gst:HW35_12310 or dfe:Dfer_4956.
- 2-Inosose => DKDI + H2O in the cytosol. 2,4,6/3,5-Pentahydroxycyclohexanone hydro-lyase (EC 4.2.1.44), encoded by lmoi:VV02_10205.

Genes: cale:FDN13_09930, muh:HYN43_022425, bht:DIC78_11080, gst:HW35_12310, dfe:Dfer_4956, lmoi:VV02_10205